L-homocysteine biosynthesis in Micromonospora carbonacea

Class: Amino-acid biosynthesis. Proteins placed by automatic annotation (unreviewed entries).

Sub-pathway: L-homocysteine from S-adenosyl-L-homocysteine
Step 1 of 1: adenosylhomocysteinase (EC 3.13.2.1). Genes: ahcY (GA0070563_11779, A0A1C5ART1)
  S-adenosyl-L-homocysteine + H2O = L-homocysteine + adenosine [RHEA:21708]
